(R)-pantothenate biosynthesis in Bordetella genomosp. 12

Class: Cofactor biosynthesis. Proteins placed by automatic annotation (unreviewed entries).

Sub-pathway: (R)-pantoate from 3-methyl-2-oxobutanoate
Step 1 of 2: 3-methyl-2-oxobutanoate hydroxymethyltransferase (EC 2.1.2.11). Genes: panB (CAL22_01275, A0A261VSX7)
  (6R)-5,10-methylene-5,6,7,8-tetrahydrofolate + 3-methyl-2-oxobutanoate + H2O = 2-dehydropantoate + (6S)-5,6,7,8-tetrahydrofolate [RHEA:11824]
Step 2 of 2: 2-dehydropantoate 2-reductase (EC 1.1.1.169). Genes: CAL22_11935 (A0A261VNR3), CAL22_00400 (A0A261VTF9), CAL22_04085 (A0A261VV71)
  (R)-pantoate + NADP(+) = 2-dehydropantoate + NADPH + H(+) [RHEA:16233]

Sub-pathway: beta-alanine from L-aspartate
Step 1 of 1: aspartate 1-decarboxylase (EC 4.1.1.11). Genes: panD (CAL22_05680, A0A261VK75)
  L-aspartate + H(+) = beta-alanine + CO2 [RHEA:19497]

Sub-pathway: (R)-pantothenate from (R)-pantoate and beta-alanine
Step 1 of 1: pantoate--beta-alanine ligase (AMP-forming) (EC 6.3.2.1). Genes: panC (CAL22_02455, A0A261VTJ7)
  (R)-pantoate + beta-alanine + ATP = (R)-pantothenate + AMP + diphosphate + H(+) [RHEA:10912]
